A KEGG organism pathway
Organism: Reichenbachiella agarivorans (Prokaryotes > Bacteria > Bacteroidota > Reichenbachiella)
Genes are placed on KEGG's reference pathway by orthology. The organism may not use every step.

## Reaction sequence 1 (genes listed for only part of it)
1) GTP => 2,5-Diamino-6-(5-phospho-D-ribosylamino)pyrimidin-4(3H)-one. GTP + 4 H2O <=> Formate + 2,5-Diamino-6-(5-phospho-D-ribosylamino)pyrimidin-4(3H)-one + 2 Orthophosphate (R00425, EC 3.5.4.25). Catalysed by 3,4-dihydroxy 2-butanone 4-phosphate synthase / GTP cyclohydrolase II: N6H18_13900.
2) 2,5-Diamino-6-(5-phospho-D-ribosylamino)pyrimidin-4(3H)-one => 5-Amino-6-(5'-phosphoribosylamino)uracil. 2,5-Diamino-6-(5-phospho-D-ribosylamino)pyrimidin-4(3H)-one + H2O <=> 5-Amino-6-(5'-phosphoribosylamino)uracil + Ammonia (R03459, EC 3.5.4.26). Catalysed by diaminohydroxyphosphoribosylaminopyrimidine deaminase / 5-amino-6-(5-phosphoribosylamino)uracil reductase: ribD (N6H18_09210).
3) 5-Amino-6-(5'-phosphoribosylamino)uracil => 5-Amino-6-(5'-phospho-D-ribitylamino)uracil. 5-Amino-6-(5'-phospho-D-ribitylamino)uracil + NADP+ <=> 5-Amino-6-(5'-phosphoribosylamino)uracil + NADPH + H+ (R03458, EC 1.1.1.193). Catalysed by diaminohydroxyphosphoribosylaminopyrimidine deaminase / 5-amino-6-(5-phosphoribosylamino)uracil reductase: ribD.
4) 5-Amino-6-(5'-phospho-D-ribitylamino)uracil => 5-Amino-6-(1-D-ribitylamino)uracil. Reaction R07280. No gene is listed for this step.
5) New starting compound: D-Ribulose 5-phosphate => L-3,4-Dihydroxybutan-2-one 4-phosphate. D-Ribulose 5-phosphate <=> L-3,4-Dihydroxybutan-2-one 4-phosphate + Formate (R07281, EC 4.1.99.12). Catalysed by 3,4-dihydroxy 2-butanone 4-phosphate synthase / GTP cyclohydrolase II: N6H18_13900.
6) 5-Amino-6-(1-D-ribitylamino)uracil + L-3,4-Dihydroxybutan-2-one 4-phosphate => 6,7-Dimethyl-8-(D-ribityl)lumazine. 5-Amino-6-(1-D-ribitylamino)uracil + L-3,4-Dihydroxybutan-2-one 4-phosphate <=> 6,7-Dimethyl-8-(D-ribityl)lumazine + 2 H2O + Orthophosphate (R04457, EC 2.5.1.78). Catalysed by 6,7-dimethyl-8-ribityllumazine synthase: ribH (N6H18_04895).
7) 6,7-Dimethyl-8-(D-ribityl)lumazine => Riboflavin. 2 6,7-Dimethyl-8-(D-ribityl)lumazine <=> Riboflavin + 5-Amino-6-(1-D-ribitylamino)uracil (R00066, EC 2.5.1.9). Catalysed by riboflavin synthase: N6H18_16155.
8) Riboflavin => FMN. ATP + Riboflavin <=> ADP + FMN (R00549, EC 2.7.1.26). Catalysed by riboflavin kinase / FMN adenylyltransferase: N6H18_07810.
9) FMN => FAD. ATP + FMN <=> Diphosphate + FAD (R00161, EC 2.7.7.2). Catalysed by riboflavin kinase / FMN adenylyltransferase: N6H18_07810.

This pathway is Riboflavin metabolism - Reichenbachiella agarivorans.
KEGG pathway rek00740
Class: Metabolism > Metabolism of cofactors and vitamins
